A KEGG organism pathway
Organism: Antrostomus carolinensis (chuck-will's-widow) (Eukaryotes > Animals > Birds > other Neoaves)
The steps and any description are KEGG's general ones. This genome's genes are matched to them by orthology.
Only part of this genome's gene assignments is listed here.

Interactions and regulation (reference wiring, genes placed by orthology)
* Key: -> activation, -| inhibition, => induced expression, =| repressed expression, --- binding, -+- dissociation, ..> indirect effect, -/- lost interaction, ... state change.
* TRH -> 104528094 [TRHR]/104528756 [TRHR]
* 104528094 [TRHR]/104528756 [TRHR] -> GNA14 group (GNA14, GNB1, GNB3, GNB4, GNB5, GNG5, GNG7, GNG10, GNG13, GNGT2, 104531373 [GNAQ], 104518533 [GNA11], 104532112 [GNG4], 104526231 [GNG11], 114818879 [GNG12])
* GNA14 group -> PLCB1/PLCB4/PLCB2
* 104526929 [NPPA] -> NPR1; NPR3
* NPR1 -> 3',5'-Cyclic GMP
* 3',5'-Cyclic GMP -> PRKG2
* NPR3 -> GNAO1 group (GNAO1, GNB1, GNB3, GNB4, GNB5, GNG5, GNG7, GNG10, GNG13, GNGT2, 104532576 [GNAI], 104532112 [GNG4], 104526231 [GNG11], 114818879 [GNG12])
* GNAO1 group -| ADCY3 group (ADCY3, ADCY5, ADCY7, ADCY8)
* ADCY3 group -> 3',5'-Cyclic AMP
* 3',5'-Cyclic AMP -> 104525348 [PKA]
* Urodilatin -> NPR3; NPR1
* SST -> SSTR2 group (SSTR2, SSTR3, SSTR5, 104527362 [SSTR1])
* SSTR2 group -> GNAO1 group
* GNRH1 -> GNRHR
* GNRHR -> GNA14 group; GNAS group (GNAS, GNB1, GNB3, GNB4, GNB5, GNG5, GNG7, GNG10, GNG13, GNGT2, 104532112 [GNG4], 104526231 [GNG11], 114818879 [GNG12])
* GNAS group -> ADCY3 group
* CRH/UCN3 -> CRHR1/104524294 [CRHR2]
* CRHR1/104524294 [CRHR2] -> GNA14 group; GNAO1 group; GNAS group
* NPPC -> 104526779 [NPR2]; NPR3
* 104526779 [NPR2] -> 3',5'-Cyclic GMP
* L-Noradrenaline/L-Adrenaline -> ADRA1A/104530739 [ADRA1B]/104529651 [ADRA1D]; ADRA2C/104532778 [ADRA2A]; ADRB2
* ADRB2 -> GNAS group; GNAO1 group
* ADRA2C/104532778 [ADRA2A] -> GNAO1 group
* ADRA1A/104530739 [ADRA1B]/104529651 [ADRA1D] -> GNA14 group
* PRLH -> PRLHR/104527608 [PRLHR]
* PRLHR/104527608 [PRLHR] -> GNA14 group; GNAO1 group
* 104532454 [HCRTR2] -> GNA14 group; GNAS group
* Dopamine -> DRD1 group (DRD1, DRD5, 104527329 [DRD5], 104530523 [DRD5]); DRD2/DRD3; the complex of DRD1 + DRD2
* DRD2/DRD3 -> GNAO1 group
* DRD1 group -> GNAS group
* DRD1 -> GNA14 group
* DRD1 --- DRD2
* AGTR1 -> GNA14 group
* AGTR2 -> GNAO1 group
* GNAO1 group -> NOS1
* PMCH -> MCHR2/104524693 [MCHR1]/104527527 [MCHR1]
* MCHR2/104524693 [MCHR1]/104527527 [MCHR1] -> GNA14 group; GNAO1 group
* 104528740 [OXT] -> OXTR
* OXTR -> GNA14 group
* 104528896 [AVPR1B] -> GNAS group
* 104531340 [AVPR2] -> GNA14 group
* IGF1 -> IGF1R
* IGF1R -> IRS1/104520301 [IRS2]
* IRS1/104520301 [IRS2] -> PIK3CD group (PIK3CD, PIK3CA, PIK3CB, PIK3R1, PIK3R3, 104526170 [PIK3R1_2_3])
* INS -> INSR
* INSR -> IRS1/104520301 [IRS2]
* 104522749 [PDYN] -> OPRK1 group (OPRK1, OPRM1, OPRL1, 104526672 [OPRD1])
* OPRK1 group -> GNA14 group; GNAO1 group
* TSHB/CGA -> TSHR
* TSHR -> GNAS group; GNA14 group
* GH1 -> GHR
* GHR -> JAK2
* beta-Endorphin -> OPRK1 group
* IAPP -> CALCR/RAMP1/RAMP3
* CALCR/RAMP1/RAMP3 -> GNAS group
* GHRL -> 104518686 [GHSR]/104531725 [GHSR]
* 104518686 [GHSR]/104531725 [GHSR] -> GNAS group; GNA14 group
* FSHB/CGA -> FSHR
* FSHR -> GNAS group
* 3',5'-Cyclic AMP -> RAPGEF4
* CGA -> LHCGR
* LHCGR -> GNAS group; GNA14 group
* alpha-Melanotropin/beta-Melanotropin/gamma-Melanotropin -> MC2R group (MC2R, MC3R, MC4R, MC5R, 104529374 [MC1R])
* MC2R group -> GNAS group; GNAO1 group; GNA14 group
* Corticotropin -> MC2R group
* 104529889 [GUCA2] -> GUCY2C
* GUCY2C -> 3',5'-Cyclic GMP
* CCK -> CCKAR
* CCKAR -> GNA14 group; GNA12 group (GNA12, GNA13, GNB1, GNB3, GNB4, GNB5, GNG5, GNG7, GNG10, GNG13, GNGT2, 104532112 [GNG4], 104526231 [GNG11], 114818879 [GNG12])
* GNA12 group -> RHOA
* PRLR -> JAK2
* JAK2 -> STAT3
* 104527432 [VIP] -> 104521952 [VIPR1] group (104521952 [VIPR1], 104526645 [VIPR1], 104529617 [VIPR1], 104530493 [VIPR2])
* 104521952 [VIPR1] group -> GNAS group; GNAO1 group; GNA14 group
* 104519747 [CALC] -> CALCR
* CALCR -> GNAS group; GNAO1 group; GNA14 group
* Triiodothyronine -> ITGB3/104520556 [ITGAV]
* ITGB3/104520556 [ITGAV] -> PLCB1/PLCB4/PLCB2; SRC
* Thyroxine -> ITGB3/104520556 [ITGAV]
* Calcitonin gene-related peptide 1/Calcitonin gene-related peptide 2 -> CALCR
* Estradiol-17beta -> ESR2/104532872 [ESR1]; GPER1
* GPER1 -> GNAS group
* ESR2/104532872 [ESR1] -> SRC
* SRC -> PIK3CD group
* SMAD1/SMAD5/104522723 [SMAD9] -> SMAD4
* PTH -> 104525830 [PTH1R]/104530952 [PTH1R]
* 104525830 [PTH1R]/104530952 [PTH1R] -> GNA14 group; GNAS group
* PTHLH -> 104525830 [PTH1R]/104530952 [PTH1R]
* 104523814 [ADIPOQ] -> ADIPOR2
* ADIPOR2 -> APPL1
* APPL1 -> STK11
* LEPR -> JAK2

Genes
* PIK3CD (104523728): phosphatidylinositol 4,5-bisphosphate 3-kinase catalytic subunit delta isoform [K00922; EC 2.7.1.153]
* PIK3CA (104529416): LOW QUALITY PROTEIN: phosphatidylinositol 4,5-bisphosphate 3-kinase catalytic subunit alpha isoform [K00922; EC 2.7.1.153]
* PIK3CB (104530649): phosphatidylinositol 4,5-bisphosphate 3-kinase catalytic subunit beta isoform [K00922; EC 2.7.1.153]
* DIO1 (104532027): type I thyroxine 5'-deiodinase [K01562; EC 1.21.99.4]
* PIK3R1 (104523932): phosphatidylinositol 3-kinase regulatory subunit alpha isoform X1 [K02649]
* 104526170: phosphatidylinositol 3-kinase regulatory subunit beta [K02649]
* PIK3R3 (104528001): phosphatidylinositol 3-kinase regulatory subunit gamma isoform X1 [K02649]
* ADRA1A (104531727): alpha-1A adrenergic receptor [K04135]
* 104530739: alpha-1B adrenergic receptor [K04136]
* 104529651: LOW QUALITY PROTEIN: alpha-1D adrenergic receptor-like [K04137]
* 104532778: LOW QUALITY PROTEIN: alpha-2A adrenergic receptor [K04138]
* ADRA2C (104529364): LOW QUALITY PROTEIN: alpha-2C adrenergic receptor [K04140]
* ADRB2 (104517810): beta-2 adrenergic receptor [K04142]
* DRD1 (104522542): D(1A) dopamine receptor [K04144]
* DRD2 (104529209): D(2) dopamine receptor isoform X1 [K04145]
* DRD3 (104518562): D(3) dopamine receptor [K04146]
* AGTR1 (104528414): type-1 angiotensin II receptor [K04166]
* AGTR2 (104525623): type-2 angiotensin II receptor [K04167]
* CCKAR (104524708): cholecystokinin receptor type A [K04194]
* 104529374: LOW QUALITY PROTEIN: melanocyte-stimulating hormone receptor [K04199]
* MC2R (104521146): adrenocorticotropic hormone receptor [K04200]
* MC3R (104522281): melanocortin receptor 3 [K04201]
* MC4R (104532574): melanocortin receptor 4 [K04202]
* MC5R (104520561): melanocortin receptor 5 [K04203]
* 104526672: delta-type opioid receptor isoform X1 [K04213]
* OPRK1 (104527238): kappa-type opioid receptor isoform X1 [K04214]
* OPRM1 (104525262): mu-type opioid receptor [K04215]
* OPRL1 (104532256): nociceptin receptor isoform X1 [K04216]
* 104527362: LOW QUALITY PROTEIN: somatostatin receptor type 1-like [K04217]
* SSTR2 (104526218): somatostatin receptor type 2 [K04218]
* SSTR3 (104530955): somatostatin receptor type 3 [K04219]
* SSTR5 (104519959): somatostatin receptor type 5 [K04221]
* 104528896: LOW QUALITY PROTEIN: vasopressin V1b receptor-like [K04227]
* 104531340: arg8-vasotocin receptor [K04228]
* OXTR (104525805): oxytocin receptor [K04229]
* 104532454: orexin receptor type 2 [K04239]
* GPER1 (104531333): G-protein coupled estrogen receptor 1 [K04246]
* FSHR (104520406): LOW QUALITY PROTEIN: follicle-stimulating hormone receptor [K04247]
* LHCGR (104526745): lutropin-choriogonadotropic hormone receptor [K04248]
* TSHR (104530653): thyrotropin receptor isoform X2 [K04249]
* GNRHR (104519484): gonadotropin-releasing hormone receptor [K04280]
* 104528094: thyrotropin-releasing hormone receptor [K04282]
* 104528756: LOW QUALITY PROTEIN: thyrotropin-releasing hormone receptor [K04282]
* 104518686: growth hormone secretagogue receptor type 1 [K04284]
* 104531725: LOW QUALITY PROTEIN: growth hormone secretagogue receptor type 1-like [K04284]
* PRLHR (104522913): prolactin-releasing peptide receptor [K04314]
* 104527608: prolactin-releasing peptide receptor-like [K04314]
* 104524693: melanin-concentrating hormone receptor 1-like [K04320]
* 104527527: melanin-concentrating hormone receptor 1-like [K04320]
* 104525348: cAMP-dependent protein kinase catalytic subunit beta isoform X1 [K04345; EC 2.7.11.11]
* GNA12 (104531429): LOW QUALITY PROTEIN: guanine nucleotide-binding protein subunit alpha-12 [K04346]
* 114818879: guanine nucleotide-binding protein G(I)/G(S)/G(O) subunit gamma-12-like [K04347]
* RAPGEF4 (104521139): Rap guanine nucleotide exchange factor 4 [K04351]
* JAK2 (104517717): Janus kinase 2 [K04447; EC 2.7.10.2]
* SMAD4 (104517461): mothers against decapentaplegic homolog 4 [K04501]
* RHOA (104525482): transforming protein RhoA isoform X1 [K04513]
* INS (104520874): insulin [K04526]
* INSR (104523070): insulin receptor [K04527; EC 2.7.10.1]
* GNAO1 (104532612): guanine nucleotide-binding protein G(o) subunit alpha [K04534]
* GNB1 (104527156): guanine nucleotide-binding protein G(I)/G(S)/G(T) subunit beta-1 [K04536]
* GNB4 (104521256): guanine nucleotide-binding protein subunit beta-4 isoform X1 [K04538]
* GNB5 (104522708): guanine nucleotide-binding protein subunit beta-5 [K04539]
* 104532112: guanine nucleotide-binding protein G(I)/G(S)/G(O) subunit gamma-4 [K04541]
* GNG5 (104525197): guanine nucleotide-binding protein G(I)/G(S)/G(O) subunit gamma-5 [K04542]
* GNG7 (104529230): guanine nucleotide-binding protein G(I)/G(S)/G(O) subunit gamma-7 [K04543]
* GNG10 (114818860): guanine nucleotide-binding protein G(I)/G(S)/G(O) subunit gamma-10 [K04545]
* 104526231: guanine nucleotide-binding protein G(I)/G(S)/G(O) subunit gamma-11 [K04546]
* GNG13 (104522907): guanine nucleotide-binding protein G(I)/G(S)/G(O) subunit gamma-13 [K04547]
* GNGT2 (104531371): guanine nucleotide-binding protein G(I)/G(S)/G(O) subunit gamma-T2 [K04549]
* CALCR (104524250): calcitonin receptor [K04576]
* CRHR1 (104526974): corticotropin-releasing factor receptor 1 [K04578]
* 104524294: corticotropin-releasing factor receptor 2 [K04579]
* 104525830: parathyroid hormone/parathyroid hormone-related peptide receptor-like [K04585]
* 104530952: parathyroid hormone/parathyroid hormone-related peptide receptor [K04585]
* 104521952: vasoactive intestinal polypeptide receptor 1-like [K04589]
* 104526645: vasoactive intestinal polypeptide receptor 1 [K04589]
* 104529617: vasoactive intestinal polypeptide receptor isoform X1 [K04589]
* 104530493: vasoactive intestinal polypeptide receptor 2 [K04590]
* 104532576: guanine nucleotide-binding protein G(i) subunit alpha-1 [K04630]
* GNAS (104523372): guanine nucleotide-binding protein G(s) subunit alpha [K04632]
* 104531373: guanine nucleotide-binding protein G(q) subunit alpha-like [K04634]
* 104518533: guanine nucleotide-binding protein subunit alpha-11 [K04635]
* GNA14 (104531283): guanine nucleotide-binding protein subunit alpha-14 [K04636]
* GNA13 (104523460): LOW QUALITY PROTEIN: guanine nucleotide-binding protein subunit alpha-13 [K04639]
* BMPR1A (104518990): bone morphogenetic protein receptor type-1A [K04673; EC 2.7.11.30]
* ACVR1 (104521819): activin receptor type-1 [K04675; EC 2.7.11.30]
* SMAD1 (104524503): mothers against decapentaplegic homolog 1 [K04676]
* STAT3 (104522705): signal transducer and activator of transcription 3 [K04692]
* MCHR2 (104526514): LOW QUALITY PROTEIN: melanin-concentrating hormone receptor 2 [K05054]
* LEPR (104532767): leptin receptor [K05062]
* GHR (104525278): growth hormone receptor [K05080]
* PRLR (104519427): prolactin receptor [K05081]
* IGF1R (104528088): insulin-like growth factor 1 receptor [K05087; EC 2.7.10.1]
* CCK (104522512): cholecystokinin [K05226]
* POMC (104525202): proopiomelanocortin [K05228]
* PMCH (104527735): pro-melanin-concentrating hormone [K05229]
* SST (104522380): somatostatin [K05237]
* 104528740: oxytocin-neurophysin 1 [K05243]
* FSHB (104527175): follitropin subunit beta [K05250]
* TSHB (104521577): thyrotropin subunit beta [K05251]
* GNRH1 (104529410): gonadotropin-releasing hormone [K05252]
* TRH (104525123): thyrotropin-releasing hormone [K05253]
* GHRL (104530128): ghrelin [K05254]
* CRH (104520311): corticotropin-releasing hormone [K05256]
* UCN3 (104526829): urocortin 2/3 [K05257]
* GIP (104517922): gastric inhibitory polypeptide [K05258]
* GCG (104519417): glucagon [K05259]
* PTH (104532134): parathyroid hormone [K05261]
* 104527432: vasoactive intestinal peptide [K05264]
* MLN (104518305): motilin [K05265]
* PRLH (104530012): prolactin-releasing peptide [K05269]
* GH1 (104532811): growth hormone [K05438]
* IGF1 (104527736): insulin-like growth factor I [K05459]
* SRC (104527841): proto-oncogene tyrosine-protein kinase Src [K05704; EC 2.7.10.2]
* DRD5 (104527317): D(1B) dopamine receptor [K05840]
* 104527329: D(1C) dopamine receptor-like [K05840]
* 104530523: D(1) dopamine receptor [K05840]
* PLCB1 (104522544): phosphatidylinositol phospholipase C, beta [K05858; EC 3.1.4.11]
* PLCB4 (104527135): phosphatidylinositol phospholipase C, beta [K05858; EC 3.1.4.11]
* PLCB2 (104528159): phosphatidylinositol phospholipase C, beta [K05858; EC 3.1.4.11]
* 104520556: LOW QUALITY PROTEIN: integrin alpha-V [K06487]
* ITGB3 (104525387): integrin beta-3 isoform X1 [K06493]
* 104518627: thrombopoietin [K06854]
* 104520301: insulin receptor substrate 2 [K07187]
* 104523814: adiponectin [K07296]
* ADIPOR2 (104533085): adiponectin receptor [K07297]
* STK11 (104528884): serine/threonine-protein kinase 11 [K07298; EC 2.7.11.1]
* GNB3 (104532897): guanine nucleotide-binding protein G(I)/G(S)/G(T) subunit beta-3 [K07825]
* IAPP (104520020): islet amyloid polypeptide [K08039]
* ADCY3 (104522049): adenylate cyclase 3 [K08043; EC 4.6.1.1]
* ADCY5 (104526233): adenylate cyclase 5 [K08045; EC 4.6.1.1]
* ADCY7 (104532959): adenylate cyclase 7 [K08047; EC 4.6.1.1]
* ADCY8 (104528708): adenylate cyclase 8 [K08048; EC 4.6.1.1]
* SLC16A2 (104521182): MFS transporter, MCT family, solute carrier family 16 (monocarboxylic acid transporters), member 2 [K08231]
* RAMP1 (104524803): receptor activity-modifying protein 1 [K08447]
* RAMP3 (104525984): receptor activity-modifying protein 3 [K08449]
* CGA (104524397): glycoprotein hormones alpha chain [K08522]
* 104532872: estrogen receptor alpha [K08550]
* ESR2 (104521183): estrogen receptor beta [K08551]
* APPL1 (104525421): DCC-interacting protein 13 alpha [K08733]
* SLCO1C1 (104526385): solute carrier organic anion transporter family member 1C1 isoform X1 [K08747]
* GUCY2C (104527724): heat-stable enterotoxin receptor [K12320; EC 4.6.1.2]
* NPR1 (104526821): atrial natriuretic peptide receptor 1 [K12323; EC 4.6.1.2]
* 104526779: atrial natriuretic peptide receptor 2 [K12324; EC 4.6.1.2]
* NPR3 (104529497): atrial natriuretic peptide clearance receptor [K12325]
* 104519747: calcitonin [K12332]
* 104526929: natriuretic peptide A [K12334]
* NPPC (104518150): natriuretic peptide C [K12336]
* NOS1 (104533031): nitric oxide synthase, brain isoform X1 [K13240; EC 1.14.13.39]
* BMPR1B (104528328): bone morphogenetic protein receptor type-1B [K13578; EC 2.7.11.30]
* SLC40A1 (104529847): solute carrier family 40 (iron-regulated transporter), member 1 [K14685]
* HEPHL1 (104524228): hephaestin [K14735; EC 1.16.3.1]
* HEPH (104525607): hephaestin [K14735; EC 1.16.3.1]
* 104522749: proenkephalin B (prodynorphin) [K15840]
* IRS1 (104527276): insulin receptor substrate 1 [K16172]
* SMAD5 (104521554): mothers against decapentaplegic homolog 5 [K16790]
* 104522723: mothers against decapentaplegic homolog 9 [K16791]
* 104526232: type II thyroxine 5'-deiodinase [K17904; EC 1.21.99.4]
* PRKG2 (104518127): cGMP-dependent protein kinase 2 [K19477; EC 2.7.11.12]
* PTHLH (104529567): parathyroid hormone-related hormone [K22608]
* 104529889: guanylate cyclase activator 2 [K25556]

Name of this pathway: Hormone signaling - Antrostomus carolinensis (chuck-will's-widow)
KEGG pathway acar04081
Class: Environmental Information Processing > Signaling molecules and interaction
